# Monobactam biosynthesis - Candidatus Pseudomonas adelgestsugas
KEGG pathway pade00261
Organism: Candidatus Pseudomonas adelgestsugas (Prokaryotes > Bacteria > other Gammaproteobacteria > Pseudomonas)
The steps and any description are KEGG's general ones. This genome's genes are matched to them by orthology.
Class: Metabolism > Biosynthesis of other secondary metabolites

Monobactams are beta-lactam antibiotics containing a monocyclic beta-lactam nucleus, which is structurally different from penicillin and cephalosporin core structures with another fused ring. This diagram shows biosynthesis of nocardicin A, a naturally occurring monobactam, via the pentapeptide formed by condensation of L-4-hydroxyphenylglycine (L-pHPG), L-arginine and L-serine. Other naturally occurring monobactams are also shown but the biosynthetic pathway is not yet fully characterized. Sulfazecin and other 3-aminomonobactamic acid derivatives are derived from serine or threonine, and tabtoxinine-beta-lactam is a phytotoxin. Aztreonam, a synthetic monobactam originally isolated as SQ 26,180 from Chromobacterium violaceum, is the first clinically used monobactam.

Reactions
* L-Aspartate => 4-Phospho-L-aspartate. ATP + L-Aspartate <=> ADP + 4-Phospho-L-aspartate (R00480, EC 2.7.2.4). Catalysed by aspartate kinase: lysC (C3B55_00891).
* Sulfate => Adenylyl sulfate. ATP + Sulfate <=> Diphosphate + Adenylyl sulfate (R00529, EC 2.7.7.4). Catalysed by bifunctional enzyme CysN/CysC: cysN (C3B55_00415); sulfate adenylyltransferase subunit 2: cysD (C3B55_00414).
* Pyruvate + L-Aspartate 4-semialdehyde => (2S,4S)-4-Hydroxy-2,3,4,5-tetrahydrodipicolinate. L-Aspartate 4-semialdehyde + Pyruvate <=> (2S,4S)-4-Hydroxy-2,3,4,5-tetrahydrodipicolinate + H2O (R10147, EC 4.3.3.7). Catalysed by 4-hydroxy-tetrahydrodipicolinate synthase: dapA (C3B55_00725).
* (2S,4S)-4-Hydroxy-2,3,4,5-tetrahydrodipicolinate => 2,3,4,5-Tetrahydrodipicolinate. 2,3,4,5-Tetrahydrodipicolinate + NAD+ + H2O <=> (2S,4S)-4-Hydroxy-2,3,4,5-tetrahydrodipicolinate + NADH + H+ (R04198, EC 1.17.1.8). Catalysed by 4-hydroxy-tetrahydrodipicolinate reductase: dapB (C3B55_00360).
* (2S,4S)-4-Hydroxy-2,3,4,5-tetrahydrodipicolinate => 2,3,4,5-Tetrahydrodipicolinate. 2,3,4,5-Tetrahydrodipicolinate + NADP+ + H2O <=> (2S,4S)-4-Hydroxy-2,3,4,5-tetrahydrodipicolinate + NADPH + H+ (R04199, EC 1.17.1.8). Catalysed by 4-hydroxy-tetrahydrodipicolinate reductase: dapB.

Other genes on the map
* asd (C3B55_00803): Aspartate-semialdehyde dehydrogenase [K00133; EC 1.2.1.11]
